QRFP
Organism: Canis lupus familiaris

Receptors in cell-cell communication lists:
1. NPFFR1: listed by ConnectomeDB2025; inferred from the human pair; PMID 23911743
2. NPFFR2: listed by ConnectomeDB2025; inferred from the human pair; PMID 23911743
3. QRFPR: listed by ConnectomeDB2025; inferred from the human pair; PMID 12714592, 38897996